Cell wall biosynthesis in Parabacteroides distasonis ERR2221168
Subsystem of AGORA2 Parabacteroides distasonis ERR2221168, a genome-scale metabolic model of Parabacteroides distasonis ERR2221168, version 2.01. It holds 40 reactions and 28 genes.
Reactions are grouped by the subsystem they have in other AGORA2 strains.

1. glucosamine-1-phosphate N-acetyltransferase (G1PACT), EC 2.3.1.157
   Acetyl-CoA + D-Glucosamine 1-phosphate → N-Acetyl-D-glucosamine 1-phosphate + Coenzyme A + proton  (cytoplasm)

2. glutamine synthetase (uaaAgld) (GLNSP1), EC 6.3.1.2
   ATP + Ammonium + Undecaprenyl-diphospho-N-acetylmuramoyl-(N-acetylglucosamine)-L-alanyl-D-glutamyl-L-lysyl-D-alanyl-D-alanine → ADP + proton + hydrogenphosphate + Undecaprenyl-diphospho-N-acetylmuramoyl-(N-acetylglucosamine)-L-alanyl-D-glutaminyl-L-lysyl-D-alanyl-D-alanine  (cytoplasm)
   Genes: ERR2221168.contigs.RAST.CDS.269

3. phosphoglucosamine mutase (PGAMT), EC 5.4.2.10
   D-Glucosamine 1-phosphate ⇌ D-Glucosamine 6-phosphate  (cytoplasm)
   Genes: ERR2221168.contigs.RAST.CDS.2871

4. Polyglycerol-phosphate alpha-glucosyltransferase (PGPGT)
   Prenol-45n teichoic acid + 45 UDPglucose ⇌ 45 proton + Prenol-45n teichoic acid-glucose substituted + 45 UDP  (cytoplasm)
   Genes: ERR2221168.contigs.RAST.CDS.3803 or ERR2221168.contigs.RAST.CDS.256

5. DTDP-4-Dehydrorhamnose 3, 5-Epimerase (TDPDRE), EC 5.1.3.13
   dTDP-4-dehydro-6-deoxy-alpha-D-glucose(2-) → dTDP-4-dehydro-6-deoxy-L-mannose(2-)  (cytoplasm)
   Genes: ERR2221168.contigs.RAST.CDS.1753 or ERR2221168.contigs.RAST.CDS.330

6. Myristoyl-lipoteichoic acid synthesis n=24 linked glucose substituted (TECA2S140)
   Myristoyllipoteichoic acid (n=24), linked, unsubstituted + 24 UDPglucose ⇌ 24 proton + Myristoyllipoteichoic acid (n=24), linked, glucose substituted + 24 UDP  (cytoplasm)
   Genes: ERR2221168.contigs.RAST.CDS.3803 or ERR2221168.contigs.RAST.CDS.256

7. Palmitoyl-lipoteichoic acid synthesis n=24 linked glucose substituted (TECA2S160)
   Palmitoyllipoteichoic acid (n=24), linked, unsubstituted + 24 UDPglucose ⇌ 24 proton + Palmitoyllipoteichoic acid (n=24), linked, glucose substituted + 24 UDP  (cytoplasm)
   Genes: ERR2221168.contigs.RAST.CDS.256 or ERR2221168.contigs.RAST.CDS.3803

8. Stearoyl-lipoteichoic acsd synthesis n=24 linked glucose substituted (TECA2S180)
   Stearoyllipoteichoic acid (n=24), linked, unsubstituted + 24 UDPglucose ⇌ 24 proton + Stearoyllipoteichoic acid (n=24), linked, glucose substituted + 24 UDP  (cytoplasm)
   Genes: ERR2221168.contigs.RAST.CDS.256 or ERR2221168.contigs.RAST.CDS.3803

9. Anteisopentadecanoyl-lipoteichoic acid synthesis n=24 linked glucose substituted (TECA2SAI15)
   Anteisopentadecanoyllipoteichoic acid (n=24), linked, unsubstituted + 24 UDPglucose ⇌ Anteisopentadecanoyllipoteichoic acid (n=24), linked, glucose substituted + 24 proton + 24 UDP  (cytoplasm)
   Genes: ERR2221168.contigs.RAST.CDS.256 or ERR2221168.contigs.RAST.CDS.3803

10. Anteisoheptadecanoyl-lipoteichoic acid synthesis n=24 linked glucose substituted (TECA2SAI17)
   Anteisoheptadecanoyllipoteichoic acid (n=24), linked, unsubstituted + 24 UDPglucose ⇌ Anteisoheptadecanoyllipoteichoic acid (n=24), linked, glucose substituted + 24 proton + 24 UDP  (cytoplasm)
   Genes: ERR2221168.contigs.RAST.CDS.256 or ERR2221168.contigs.RAST.CDS.3803

11. Isotetradecanoyl-lipoteichoic acid synthesis n=24 linked glucose substituted (TECA2SI14)
   Isotetradecanoyllipoteichoic acid (n=24), linked, unsubstituted + 24 UDPglucose ⇌ 24 proton + Isotetradecanoyllipoteichoic acid (n=24), linked, glucose substituted + 24 UDP  (cytoplasm)
   Genes: ERR2221168.contigs.RAST.CDS.256 or ERR2221168.contigs.RAST.CDS.3803

12. Isopentadecanoyl-lipoteichoic acid synthesis n=24 linked glucose substituted (TECA2SI15)
   Isopentadecanoyllipoteichoic acid (n=24), linked, unsubstituted + 24 UDPglucose ⇌ 24 proton + Isopentadecanoyllipoteichoic acid (n=24), linked, glucose substituted + 24 UDP  (cytoplasm)
   Genes: ERR2221168.contigs.RAST.CDS.256 or ERR2221168.contigs.RAST.CDS.3803

13. Isohexadecanoyl-lipoteichoic acid synthesis n=24 linked glucose substituted (TECA2SI16)
   Isohexadecanoyllipoteichoic acid (n=24), linked, unsubstituted + 24 UDPglucose ⇌ 24 proton + Isohexadecanoyllipoteichoic acid (n=24), linked, glucose substituted + 24 UDP  (cytoplasm)
   Genes: ERR2221168.contigs.RAST.CDS.256 or ERR2221168.contigs.RAST.CDS.3803

14. Isoheptadecanoyl-lipoteichoic acid synthesis n=24 linked glucose substituted (TECA2SI17)
   Isoheptadecanoyllipoteichoic acid (n=24), linked, unsubstituted + 24 UDPglucose ⇌ 24 proton + Isoheptadecanoyllipoteichoic acid (n=24), linked, glucose substituted + 24 UDP  (cytoplasm)
   Genes: ERR2221168.contigs.RAST.CDS.3803 or ERR2221168.contigs.RAST.CDS.256

15. myristoyl-lipoteichoic acid synthesis (n=24), linked, N-acetylglucosamine substituted (TECA5S140), EC 2.7.8.-
   Myristoyllipoteichoic acid (n=24), linked, unsubstituted + 24 UDP-N-acetyl-alpha-D-glucosamine(2-) ⇌ 24 proton + Myristoyllipoteichoic acid (n=24), linked, N-acetyl-D-glucosamine + 24 UDP  (cytoplasm)
   Genes: ERR2221168.contigs.RAST.CDS.929 or ERR2221168.contigs.RAST.CDS.2266 or ERR2221168.contigs.RAST.CDS.173 or ERR2221168.contigs.RAST.CDS.2370 or ERR2221168.contigs.RAST.CDS.1737 or ERR2221168.contigs.RAST.CDS.39 or ERR2221168.contigs.RAST.CDS.1249

16. palmitoyl-lipoteichoic acid synthesis (n=24), linked, N-acetylglucosamine substituted (TECA5S160), EC 2.7.8.-
   Palmitoyllipoteichoic acid (n=24), linked, unsubstituted + 24 UDP-N-acetyl-alpha-D-glucosamine(2-) ⇌ 24 proton + Palmitoyllipoteichoic acid (n=24), linked, N-acetyl-D-glucosamine + 24 UDP  (cytoplasm)
   Genes: ERR2221168.contigs.RAST.CDS.929 or ERR2221168.contigs.RAST.CDS.2370 or ERR2221168.contigs.RAST.CDS.1737 or ERR2221168.contigs.RAST.CDS.39 or ERR2221168.contigs.RAST.CDS.1249 or ERR2221168.contigs.RAST.CDS.173 or ERR2221168.contigs.RAST.CDS.2266

17. stearoyl-lipoteichoic acid synthesis (n=24), linked, N-acetylglucosamine substituted (TECA5S180), EC 2.7.8.-
   Stearoyllipoteichoic acid (n=24), linked, unsubstituted + 24 UDP-N-acetyl-alpha-D-glucosamine(2-) ⇌ 24 proton + Stearoyllipoteichoic acid (n=24), linked, N-acetyl-D-glucosamine + 24 UDP  (cytoplasm)
   Genes: ERR2221168.contigs.RAST.CDS.929 or ERR2221168.contigs.RAST.CDS.2266 or ERR2221168.contigs.RAST.CDS.173 or ERR2221168.contigs.RAST.CDS.2370 or ERR2221168.contigs.RAST.CDS.1737 or ERR2221168.contigs.RAST.CDS.1249 or ERR2221168.contigs.RAST.CDS.39

18. anteisopentadecanoyl-lipoteichoic acid synthesis (n=24), linked, N-acetylglucosamine substituted (TECA5SAI15), EC 2.7.8.-
   Anteisopentadecanoyllipoteichoic acid (n=24), linked, unsubstituted + 24 UDP-N-acetyl-alpha-D-glucosamine(2-) ⇌ Anteisopentadecanoyllipoteichoic acid (n=24), linked, N-acetyl-D-glucosamine + 24 proton + 24 UDP  (cytoplasm)
   Genes: ERR2221168.contigs.RAST.CDS.929 or ERR2221168.contigs.RAST.CDS.2266 or ERR2221168.contigs.RAST.CDS.173 or ERR2221168.contigs.RAST.CDS.2370 or ERR2221168.contigs.RAST.CDS.39 or ERR2221168.contigs.RAST.CDS.1737 or ERR2221168.contigs.RAST.CDS.1249

19. anteisoheptadecanoyl-lipoteichoic acid synthesis (n=24), linked, N-acetylglucosamine substituted (TECA5SAI17), EC 2.7.8.-
   Anteisoheptadecanoyllipoteichoic acid (n=24), linked, unsubstituted + 24 UDP-N-acetyl-alpha-D-glucosamine(2-) ⇌ Anteisoheptadecanoyllipoteichoic acid (n=24), linked, N-acetyl-D-glucosamine + 24 proton + 24 UDP  (cytoplasm)
   Genes: ERR2221168.contigs.RAST.CDS.929 or ERR2221168.contigs.RAST.CDS.1249 or ERR2221168.contigs.RAST.CDS.2370 or ERR2221168.contigs.RAST.CDS.1737 or ERR2221168.contigs.RAST.CDS.39 or ERR2221168.contigs.RAST.CDS.2266 or ERR2221168.contigs.RAST.CDS.173

20. isotetradecanoyl-lipoteichoic acid synthesis (n=24), linked, N-acetylglucosamine substituted (TECA5SI14), EC 2.7.8.-
   Isotetradecanoyllipoteichoic acid (n=24), linked, unsubstituted + 24 UDP-N-acetyl-alpha-D-glucosamine(2-) ⇌ 24 proton + Isotetradecanoyllipoteichoic acid (n=24), linked, N-acetyl-D-glucosamine + 24 UDP  (cytoplasm)
   Genes: ERR2221168.contigs.RAST.CDS.2370 or ERR2221168.contigs.RAST.CDS.1737 or ERR2221168.contigs.RAST.CDS.39 or ERR2221168.contigs.RAST.CDS.1249 or ERR2221168.contigs.RAST.CDS.2266 or ERR2221168.contigs.RAST.CDS.173 or ERR2221168.contigs.RAST.CDS.929

21. isopentadecanoyl-lipoteichoic acid synthesis (n=24), linked, N-acetylglucosamine substituted (TECA5SI15), EC 2.7.8.-
   Isopentadecanoyllipoteichoic acid (n=24), linked, unsubstituted + 24 UDP-N-acetyl-alpha-D-glucosamine(2-) ⇌ 24 proton + Isopentadecanoyllipoteichoic acid (n=24), linked, N-acetyl-D-glucosamine + 24 UDP  (cytoplasm)
   Genes: ERR2221168.contigs.RAST.CDS.2266 or ERR2221168.contigs.RAST.CDS.173 or ERR2221168.contigs.RAST.CDS.2370 or ERR2221168.contigs.RAST.CDS.1737 or ERR2221168.contigs.RAST.CDS.39 or ERR2221168.contigs.RAST.CDS.1249 or ERR2221168.contigs.RAST.CDS.929

22. isohexadecanoyl-lipoteichoic acid synthesis (n=24), linked, N-acetylglucosamine substituted (TECA5SI16), EC 2.7.8.-
   Isohexadecanoyllipoteichoic acid (n=24), linked, unsubstituted + 24 UDP-N-acetyl-alpha-D-glucosamine(2-) ⇌ 24 proton + Isohexadecanoyllipoteichoic acid (n=24), linked, N-acetyl-D-glucosamine + 24 UDP  (cytoplasm)
   Genes: ERR2221168.contigs.RAST.CDS.929 or ERR2221168.contigs.RAST.CDS.173 or ERR2221168.contigs.RAST.CDS.2266 or ERR2221168.contigs.RAST.CDS.1737 or ERR2221168.contigs.RAST.CDS.2370 or ERR2221168.contigs.RAST.CDS.39 or ERR2221168.contigs.RAST.CDS.1249

23. isoheptadecanoyl-lipoteichoic acid synthesis (n=24), linked, N-acetylglucosamine substituted (TECA5SI17), EC 2.7.8.-
   Isoheptadecanoyllipoteichoic acid (n=24), linked, unsubstituted + 24 UDP-N-acetyl-alpha-D-glucosamine(2-) ⇌ 24 proton + Isoheptadecanoyllipoteichoic acid (n=24), linked, N-acetyl-D-glucosamine + 24 UDP  (cytoplasm)
   Genes: ERR2221168.contigs.RAST.CDS.173 or ERR2221168.contigs.RAST.CDS.2266 or ERR2221168.contigs.RAST.CDS.2370 or ERR2221168.contigs.RAST.CDS.1737 or ERR2221168.contigs.RAST.CDS.1249 or ERR2221168.contigs.RAST.CDS.39 or ERR2221168.contigs.RAST.CDS.929

24. teichuronic acid n=45 unlinked GalNAc-GlcA repeated (TEICH45)
   45 UDP-N-acetyl-D-galactosamine(2-) + 45 UDP-D-glucuronate ⇌ 45 proton + teichuronic acid (GlcA + GalNac, 45 repeating unit) + 45 UDP + 45 UMP  (cytoplasm)
   Genes: ERR2221168.contigs.RAST.CDS.692 and (ERR2221168.contigs.RAST.CDS.448 or ERR2221168.contigs.RAST.CDS.2274) and unknown genes

25. UDP-N-acetylenolpyruvoylglucosamine reductase (UAPGR), EC 1.1.1.158
   proton + Nicotinamide adenine dinucleotide phosphate - reduced + UDP-N-acetyl-3-O-(1-carboxyvinyl)-D-glucosamine → Nicotinamide adenine dinucleotide phosphate + UDP-N-acetylmuramate  (cytoplasm)
   Genes: ERR2221168.contigs.RAST.CDS.4018

26. UDP-N-acetylmuramoyl-L-alanine synthetase (UAMAS), EC 6.3.2.8
   L-alanine + ATP + UDP-N-acetylmuramate → ADP + proton + hydrogenphosphate + UDP-N-acetylmuramoyl-L-alanine  (cytoplasm)
   Genes: ERR2221168.contigs.RAST.CDS.2561

27. UDP-N-acetylmuramoyl-L-alanyl-D-glutamate synthetase (UAMAGS), EC 6.3.2.9
   ATP + D-Glutamate + UDP-N-acetylmuramoyl-L-alanine → ADP + proton + hydrogenphosphate + UDP-N-acetylmuramoyl-L-alanyl-D-glutamate  (cytoplasm)
   Genes: ERR2221168.contigs.RAST.CDS.2558

28. UDP-N-acetylmuramoyl-L-alanyl-D-glutamyl-meso-2,6-diaminopimelate synthetase (UAAGDS), EC 6.3.2.13
   meso-2,6-Diaminoheptanedioate + ATP + UDP-N-acetylmuramoyl-L-alanyl-D-glutamate → ADP + proton + hydrogenphosphate + UDP-N-acetylmuramoyl-L-alanyl-D-gamma-glutamyl-meso-2,6-diaminopimelate  (cytoplasm)
   Genes: ERR2221168.contigs.RAST.CDS.2556

29. UDP-N-acetylmuramoyl-L-alanyl-D-glutamyl-meso-2,6-diaminopimeloyl-D-alanyl-D-alanine synthetase (UGMDDS), EC 6.3.2.15
   D-Alanyl-D-alanine + ATP + UDP-N-acetylmuramoyl-L-alanyl-D-gamma-glutamyl-meso-2,6-diaminopimelate → ADP + proton + hydrogenphosphate + UDP-N-acetylmuramoyl-L-alanyl-D-glutamyl-meso-2,6-diaminopimeloyl-D-alanyl-D-alanine  (cytoplasm)

30. phospho-N-acetylmuramoyl-pentapeptide-transferase (meso-2,6-diaminopimelate) (PAPPT3), EC 2.7.8.13
   Undecaprenyl phosphate + UDP-N-acetylmuramoyl-L-alanyl-D-glutamyl-meso-2,6-diaminopimeloyl-D-alanyl-D-alanine → Undecaprenyl-diphospho-N-acetylmuramoyl-L-alanyl-D-glutamyl-meso-2,6-diaminopimeloyl-D-alanyl-D-alanine + UMP  (cytoplasm)
   Genes: ERR2221168.contigs.RAST.CDS.2557

31. UDP-N-acetylglucosamine-N-acetylmuramyl-(pentapeptide)pyrophosphoryl-undecaprenol N-acetylglucosamine transferase (UAGPT3), EC 2.4.1.227
   UDP-N-acetyl-alpha-D-glucosamine(2-) + Undecaprenyl-diphospho-N-acetylmuramoyl-L-alanyl-D-glutamyl-meso-2,6-diaminopimeloyl-D-alanyl-D-alanine → proton + Undecaprenyl-diphospho-N-acetylmuramoyl-(N-acetylglucosamine)-L-ala-D-glu-meso-2,6-diaminopimeloyl-D-ala-D-ala + UDP  (cytoplasm)
   Genes: ERR2221168.contigs.RAST.CDS.2560

32. glutamine synthetase (uaagmda) (GLNSP3), EC 6.3.1.2
   ATP + Ammonium + Undecaprenyl-diphospho-N-acetylmuramoyl-(N-acetylglucosamine)-L-ala-D-glu-meso-2,6-diaminopimeloyl-D-ala-D-ala → ADP + proton + hydrogenphosphate + Undecaprenyl-diphospho-N-acetylmuramoyl-(N-acetylglucosamine)-L-alanyl-D-glutaminyl-meso-2,6-diaminopimeloyl-D-alanyl-D-alanine  (cytoplasm)
   Genes: ERR2221168.contigs.RAST.CDS.269

33. Peptidoglycan subunit synthesis (PEPGLY)
   Peptidoglycan polymer (n-1 subunits) + proton + Undecaprenyl-diphospho-N-acetylmuramoyl-(N-acetylglucosamine)-L-ala-D-glu-meso-2,6-diaminopimeloyl-D-ala-D-ala → Peptidoglycan polymer (n subunits) + Carbon dioxide + Undecaprenyl diphosphate  (cytoplasm)
   Genes: ERR2221168.contigs.RAST.CDS.4239 or ERR2221168.contigs.RAST.CDS.4108

34. undecaprenyl-diphosphatase (UDCPDP), EC 3.6.1.27
   Water + Undecaprenyl diphosphate → proton + hydrogenphosphate + Undecaprenyl phosphate  (cytoplasm)
   Genes: ERR2221168.contigs.RAST.CDS.3010

35. UDP-N-acetylglucosamine:undecaprenylphosphate N-acetylglucosamine -1-phosphate transferase (ACGAMT), EC 2.7.8.33
   UDP-N-acetyl-alpha-D-glucosamine(2-) + Undecaprenyl phosphate → UMP + Undecaprenyl diphospho N-acetyl-glucosamine  (cytoplasm)
   Genes: ERR2221168.contigs.RAST.CDS.929 or ERR2221168.contigs.RAST.CDS.2266 or ERR2221168.contigs.RAST.CDS.173 or ERR2221168.contigs.RAST.CDS.1737 or ERR2221168.contigs.RAST.CDS.2370 or ERR2221168.contigs.RAST.CDS.1249 or ERR2221168.contigs.RAST.CDS.39

36. phospho-N-acetylmuramoyl-pentapeptide-transferase (gamma-glutamate) (PAPPT2), EC 2.7.8.13
   UDP-N-acetylmuramoyl-L-alanyl-gamma-D-glutamyl-L-lysyl-D-alanyl-D-alanine + Undecaprenyl phosphate → Undecaprenyl-diphospho-N-acetylmuramoyl-L-alanyl-gamma-D-glutamyl-L-lysyl-D-alanyl-D-alanine + UMP  (cytoplasm)
   Genes: ERR2221168.contigs.RAST.CDS.2557

37. UDP-N-acetylglucosamine-N-acetylmuramyl-(pentapeptide)pyrophosphoryl-undecaprenol N-acetylglucosamine transferase (UAGPT2), EC 2.4.1.227
   Undecaprenyl-diphospho-N-acetylmuramoyl-L-alanyl-gamma-D-glutamyl-L-lysyl-D-alanyl-D-alanine + UDP-N-acetyl-alpha-D-glucosamine(2-) → proton + Undecaprenyl-diphospho-N-acetylmuramoyl-(N-acetylglucosamine)-L-alanyl-gamma-D-glutamyl-L-lysyl-D-alanyl-D-alanine + UDP  (cytoplasm)
   Genes: ERR2221168.contigs.RAST.CDS.2560

38. glutamine synthetase (uaaGgla) (GLNSP2), EC 6.3.1.2
   ATP + Ammonium + Undecaprenyl-diphospho-N-acetylmuramoyl-(N-acetylglucosamine)-L-alanyl-gamma-D-glutamyl-L-lysyl-D-alanyl-D-alanine → ADP + proton + hydrogenphosphate + Undecaprenyl-diphospho-N-acetylmuramoyl-(N-acetylglucosamine)-L-alanyl-D-isoglutaminyl-L-lysyl-D-alanyl-D-alanine  (cytoplasm)
   Genes: ERR2221168.contigs.RAST.CDS.269

39. Undecaprenyl diphosphate synthase (UDCPDPS), EC 2.5.1.31
   Farnesyl diphosphate + 8 Isopentenyl diphosphate → 8 Diphosphate + Undecaprenyl diphosphate  (cytoplasm)
   Genes: ERR2221168.contigs.RAST.CDS.3501 or ERR2221168.contigs.RAST.CDS.3582

40. URFGTT, EC 2.1.1.-
   2-Octaprenyl-6-methoxy-1,4-benzoquinone + S-Adenosyl-L-methionine → 2-Octaprenyl-3-methyl-6-methoxy-1,4-benzoquinone + S-Adenosyl-L-homocysteine + proton  (cytoplasm)
   Genes: ERR2221168.contigs.RAST.CDS.1131

Genes: ERR2221168.contigs.RAST.CDS.929, ERR2221168.contigs.RAST.CDS.2266, ERR2221168.contigs.RAST.CDS.173, ERR2221168.contigs.RAST.CDS.1737, ERR2221168.contigs.RAST.CDS.2370, ERR2221168.contigs.RAST.CDS.1249, ERR2221168.contigs.RAST.CDS.39, ERR2221168.contigs.RAST.CDS.269, ERR2221168.contigs.RAST.CDS.2557, ERR2221168.contigs.RAST.CDS.4239, ERR2221168.contigs.RAST.CDS.4108, ERR2221168.contigs.RAST.CDS.2871, ERR2221168.contigs.RAST.CDS.3803, ERR2221168.contigs.RAST.CDS.256, ERR2221168.contigs.RAST.CDS.1753, ERR2221168.contigs.RAST.CDS.330, ERR2221168.contigs.RAST.CDS.692, ERR2221168.contigs.RAST.CDS.448, ERR2221168.contigs.RAST.CDS.2274, ERR2221168.contigs.RAST.CDS.2556, ERR2221168.contigs.RAST.CDS.2560, ERR2221168.contigs.RAST.CDS.2558, ERR2221168.contigs.RAST.CDS.2561, ERR2221168.contigs.RAST.CDS.4018, ERR2221168.contigs.RAST.CDS.3010, ERR2221168.contigs.RAST.CDS.3501, ERR2221168.contigs.RAST.CDS.3582, ERR2221168.contigs.RAST.CDS.1131